# Protein homeostasis > protein quality control > smallHsp holdase chaperone activities > class-C-I protein

Organism: Olea europaea
Source: MapMan bin assignment (PLAZA 5.0)

Genes assigned to this bin (12):
- Oeu059728.1
- Oeu062547.1
- Oeu062553.1
- Oeu012993.1
- Oeu016801.1
- Oeu032666.1
- Oeu027169.1
- Oeu025126.1
- Oeu062551.1
- Oeu012996.1
- Oeu015000.1
- Oeu062549.1

Identifier: 19.1.8.1
Parent bin: Protein homeostasis > protein quality control > smallHsp holdase chaperone activities
